Organism: Chara braunii
Source: MapMan bin assignment (PLAZA 5.0)

Genes assigned to this bin (1):
- CBR_g4477

MapMan bin: Cytoskeleton organisation > microfilament network > actin polymerisation > Arp2/3 actin polymerization initiation complex > component ArpC4
Identifier: 20.2.2.1.6
Parent bin: Cytoskeleton organisation > microfilament network > actin polymerisation > Arp2/3 actin polymerization initiation complex
